Menaquinone biosynthesis in Helicobacter hepaticus ATCC 51449

Class: Quinol/quinone metabolism. Proteins placed by automatic annotation (unreviewed entries).

Sub-pathway: menaquinol from 1,4-dihydroxy-2-naphthoate
Step 2 of 2: demethylmenaquinone methyltransferase (EC 2.1.1.163). Genes: ubiE (HH_1719, Q7VFF7)
  a 2-demethylmenaquinol + S-adenosyl-L-methionine = a menaquinol + S-adenosyl-L-homocysteine + H(+) [RHEA:42640]

Not placed at a step:
Member: aminodeoxyfutalosine synthase (EC 2.5.1.120). Genes: mqnE (HH_1021, Q7VHE6)
  3-[(1-carboxyvinyl)-oxy]benzoate + S-adenosyl-L-methionine + H2O = 6-amino-6-deoxyfutalosine + hydrogencarbonate + L-methionine + H(+) [RHEA:33075]
Member: cyclic dehypoxanthinyl futalosine synthase (EC 1.21.98.1). Genes: mqnC (HH_0991, Q7VHH6)
  dehypoxanthine futalosine + S-adenosyl-L-methionine = cyclic dehypoxanthinylfutalosinate + 5'-deoxyadenosine + L-methionine + H(+) [RHEA:33083]
Member: 5,8-dihydroxy-2-naphthoate synthase (EC 4.1.99.29). Genes: mqnD (HH_0634, Q7VIH1)
  cyclic dehypoxanthinylfutalosinate = 1,4-dihydroxy-6-naphthoate + dihydroxyacetone [RHEA:33087]
Member: chorismate dehydratase (EC 4.2.1.151). Genes: mqnA (HH_0884, Q7VHS9)
  chorismate = 3-[(1-carboxyvinyl)-oxy]benzoate + H2O [RHEA:40051]
